Organism: Penicillium nordicum. Proteins placed by automatic annotation (unreviewed entries).

Sub-pathway: L-threonine from L-aspartate
Step 3 of 5: homoserine dehydrogenase (EC 1.1.1.3). Genes: ACN38_g3017 (A0A0M8P5Y7)
  L-homoserine + NADP(+) = L-aspartate 4-semialdehyde + NADPH + H(+) [RHEA:15761]
Step 4 of 5: homoserine kinase (EC 2.7.1.39). Genes: ACN38_g5605 (A0A0M8P9I0)
  L-homoserine + ATP = O-phospho-L-homoserine + ADP + H(+) [RHEA:13985]

Not placed at a step:
Other members. Genes: ACN38_g9080 (A0A0M9WD59)

Pathway: L-threonine biosynthesis (amino-acid biosynthesis) in Penicillium nordicum.
